A KEGG organism pathway
Organism: Pseudomonas rhodesiae (Prokaryotes > Bacteria > other Gammaproteobacteria > Pseudomonas)
Derived from the reference map by orthology, which does not show that the pathway is active here.

Reactions
- 3-Chloro-2-methyldienelactone => 3-Chloro-2-methylmaleylacetate. 3-Chloro-2-methyldienelactone + H2O <=> 3-Chloro-2-methylmaleylacetate (R09220, EC 3.1.1.45). Catalysed by carboxymethylenebutenolidase: HRH33_15085.
- 2-Chloro-5-methyl-cis-dienelactone => 2-Chloro-5-methylmaleylacetate. 2-Chloro-5-methyl-cis-dienelactone + H2O <=> 2-Chloro-5-methylmaleylacetate (R09222, EC 3.1.1.45). Catalysed by carboxymethylenebutenolidase: HRH33_15085.

Name of this pathway: Toluene degradation - Pseudomonas rhodesiae
KEGG pathway prx00623
Class: Metabolism > Xenobiotics biodegradation and metabolism
